Pentose phosphate pathway in Cellulophaga baltica 18
Subsystem of EMBL GEMs Cellulophaga baltica 18, a genome-scale metabolic model of Cellulophaga baltica 18. It holds 12 reactions and 14 genes.
The model file names no subsystems; reactions are grouped by the subsystem or pathway that their identifiers have in BiGG, VMH, KEGG or MetaCyc, so a group may be only a fragment of its pathway.

reaction | equation | compartment | EC | gene rule | PMID
2-dehydro-3-deoxy-phosphogluconate aldolase | 2-Dehydro-3-deoxy-D-gluconate 6-phosphate → Glyceraldehyde 3-phosphate + Pyruvate | cytosol | 4.1.2.55 | M666_RS12065 | -
Transaldolase | Glyceraldehyde 3-phosphate + Sedoheptulose 7-phosphate ⇌ D-Erythrose 4-phosphate + D-Fructose 6-phosphate | cytosol | 2.2.1.2 | fsa or fsa | -
Sedoheptulose 1,7-bisphosphate D-glyceraldehyde-3-phosphate-lyase | Sedoheptulose 1,7-bisphosphate ⇌ Dihydroxyacetone phosphate + D-Erythrose 4-phosphate | cytosol | 4.1.2.13 | fbaA | -
Transketolase | D-Erythrose 4-phosphate + D-Xylulose 5-phosphate ⇌ D-Fructose 6-phosphate + Glyceraldehyde 3-phosphate | cytosol | 2.2.1.1 | M666_RS17560 or (M666_RS02125 and M666_RS02130) | -
Transketolase | Alpha-D-Ribose 5-phosphate + D-Xylulose 5-phosphate ⇌ Glyceraldehyde 3-phosphate + Sedoheptulose 7-phosphate | cytosol | 2.2.1.1 | M666_RS17560 or (M666_RS02125 and M666_RS02130) | -
Phosphofructokinase (s7p) | ATP + Sedoheptulose 7-phosphate → ADP + H+ + Sedoheptulose 1,7-bisphosphate | cytosol | 2.7.1.11 | pfkA | -
Beta-D-Glucose-6-phosphate NADP+ 1-oxoreductase | NADP+ + Beta D glucose 6 phosphate → 6-phospho-D-glucono-1,5-lactone + H+ + NADPH | cytosol | 1.1.1.49 | zwf | -
Glucose 6-phosphate dehydrogenase | D-Glucose 6-phosphate + NADP+ ⇌ 6-phospho-D-glucono-1,5-lactone + H+ + NADPH | cytosol | 1.1.1.49 | zwf | -
6-phosphogluconolactonase | 6-phospho-D-glucono-1,5-lactone + H2O → 6-Phospho-D-gluconate + H+ | cytosol | 3.1.1.31 | WP_029445609.1 or pgl | -
Phosphogluconate dehydrogenase | 6-Phospho-D-gluconate + NADP+ → CO2 + NADPH + D-Ribulose 5-phosphate | cytosol | 1.1.1.44 | gnd | -
Ribulose 5-phosphate 3-epimerase | D-Ribulose 5-phosphate ⇌ D-Xylulose 5-phosphate | cytosol | 5.1.3.1 | rpe | -
Ribose-5-phosphate isomerase | Alpha-D-Ribose 5-phosphate ⇌ D-Ribulose 5-phosphate | cytosol | 5.3.1.6 | rpiA or M666_RS05080 | -